IMP biosynthesis via de novo pathway in Aminipila terrae

Class: Purine metabolism. Proteins placed by automatic annotation (unreviewed entries).

Sub-pathway: IMP from 5-formamido-1-(5-phospho-D-ribosyl)imidazole-4-carboxamide
Step 1 of 1: IMP cyclohydrolase (EC 3.5.4.10); phosphoribosylaminoimidazolecarboxamide formyltransferase (EC 2.1.2.3). Genes: purH (Ami3637_08805, A0A6P1MCV3)
  IMP + H2O = 5-formamido-1-(5-phospho-D-ribosyl)imidazole-4-carboxamide [RHEA:18445]
  (6R)-10-formyltetrahydrofolate + 5-amino-1-(5-phospho-beta-D-ribosyl)imidazole-4-carboxamide = 5-formamido-1-(5-phospho-D-ribosyl)imidazole-4-carboxamide + (6S)-5,6,7,8-tetrahydrofolate [RHEA:22192]

Sub-pathway: N(1)-(5-phospho-D-ribosyl)glycinamide from 5-phospho-alpha-D-ribose 1-diphosphate
Step 1 of 2: amidophosphoribosyltransferase (EC 2.4.2.14). Genes: purF (Ami3637_08790, A0A6P1MEZ3)
  5-phospho-beta-D-ribosylamine + L-glutamate + diphosphate = 5-phospho-alpha-D-ribose 1-diphosphate + L-glutamine + H2O [RHEA:14905]

Sub-pathway: N(2)-formyl-N(1)-(5-phospho-D-ribosyl)glycinamide from N(1)-(5-phospho-D-ribosyl)glycinamide (10-formyl THF route)
Step 1 of 1: phosphoribosylglycinamide formyltransferase 1 (EC 2.1.2.2). Genes: purN (Ami3637_08800, A0A6P1MCP4)
  N(1)-(5-phospho-beta-D-ribosyl)glycinamide + (6R)-10-formyltetrahydrofolate = N(2)-formyl-N(1)-(5-phospho-beta-D-ribosyl)glycinamide + (6S)-5,6,7,8-tetrahydrofolate + H(+) [RHEA:15053]

Sub-pathway: 5-amino-1-(5-phospho-D-ribosyl)imidazole from N(2)-formyl-N(1)-(5-phospho-D-ribosyl)glycinamide
Step 2 of 2: phosphoribosylformylglycinamidine cyclo-ligase (EC 6.3.3.1). Genes: purM (Ami3637_08795, A0A6P1MKB2)
  2-formamido-N(1)-(5-O-phospho-beta-D-ribosyl)acetamidine + ATP = 5-amino-1-(5-phospho-beta-D-ribosyl)imidazole + ADP + phosphate + H(+) [RHEA:23032]

Sub-pathway: 5-amino-1-(5-phospho-D-ribosyl)imidazole-4-carboxylate from 5-amino-1-(5-phospho-D-ribosyl)imidazole (N5-CAIR route)
Step 2 of 2: 5-(carboxyamino)imidazole ribonucleotide mutase (EC 5.4.99.18). Genes: purE (Ami3637_08780, A0A6P1MN93)
  5-carboxyamino-1-(5-phospho-D-ribosyl)imidazole + H(+) = 5-amino-1-(5-phospho-D-ribosyl)imidazole-4-carboxylate [RHEA:13193]

Sub-pathway: 5-amino-1-(5-phospho-D-ribosyl)imidazole-4-carboxamide from 5-amino-1-(5-phospho-D-ribosyl)imidazole-4-carboxylate
Step 1 of 2: phosphoribosylaminoimidazolesuccinocarboxamide synthase (EC 6.3.2.6). Genes: purC (Ami3637_08785, A0A6P1MLE7)
  5-amino-1-(5-phospho-D-ribosyl)imidazole-4-carboxylate + L-aspartate + ATP = (2S)-2-[5-amino-1-(5-phospho-beta-D-ribosyl)imidazole-4-carboxamido]succinate + ADP + phosphate + 2 H(+) [RHEA:22628]
Step 2 of 2: adenylosuccinate lyase (EC 4.3.2.2). Genes: Ami3637_06795 (A0A6P1ME15)
  N(6)-(1,2-dicarboxyethyl)-AMP = fumarate + AMP [RHEA:16853]
  (2S)-2-[5-amino-1-(5-phospho-beta-D-ribosyl)imidazole-4-carboxamido]succinate = 5-amino-1-(5-phospho-beta-D-ribosyl)imidazole-4-carboxamide + fumarate [RHEA:23920]
